Organism: Pseudomonas leptonychotis. Proteins placed by automatic annotation (unreviewed entries).

Member: chorismate lyase (EC 4.1.3.40). Genes: ubiC (D8779_06565, A0A4T2A3I5)
  chorismate = 4-hydroxybenzoate + pyruvate [RHEA:16505]
Member: 4-hydroxybenzoate polyprenyltransferase (EC 2.5.1.39). Genes: ubiA (D8779_06570, A0A4T2A2L5)
  all-trans-octaprenyl diphosphate + 4-hydroxybenzoate = 4-hydroxy-3-(all-trans-octaprenyl)benzoate + diphosphate [RHEA:27782]
Member: 2-methoxy-6-polyprenyl-1,4-benzoquinol methylase (EC 2.1.1.201); demethylmenaquinone methyltransferase (EC 2.1.1.163). Genes: ubiE (D8779_09760, A0A4T2A3Z7)
  a 2-methoxy-6-(all-trans-polyprenyl)benzene-1,4-diol + S-adenosyl-L-methionine = a 5-methoxy-2-methyl-3-(all-trans-polyprenyl)benzene-1,4-diol + S-adenosyl-L-homocysteine + H(+) [RHEA:28286]
  a 2-demethylmenaquinol + S-adenosyl-L-methionine = a menaquinol + S-adenosyl-L-homocysteine + H(+) [RHEA:42640]
Member: 4-hydroxy-3-polyprenylbenzoate decarboxylase (EC 4.1.1.98). Genes: ubiD (D8779_05875, A0A4T2A369)
  a 4-hydroxy-3-(all-trans-polyprenyl)benzoate + H(+) = a 2-(all-trans-polyprenyl)phenol + CO2 [RHEA:41680]
Member: 3-demethylubiquinol 3-O-methyltransferase (EC 2.1.1.64); 2-polyprenyl-6-hydroxyphenol methylase (EC 2.1.1.222). Genes: ubiG (D8779_19335, A0A4T1ZU48)
  a 3-demethylubiquinol + S-adenosyl-L-methionine = a ubiquinol + S-adenosyl-L-homocysteine + H(+) [RHEA:44380]
  a 3-(all-trans-polyprenyl)benzene-1,2-diol + S-adenosyl-L-methionine = a 2-methoxy-6-(all-trans-polyprenyl)phenol + S-adenosyl-L-homocysteine + H(+) [RHEA:31411]
Member: 3-demethoxyubiquinol 3-hydroxylase (EC 1.14.99.60). Genes: coq7 (D8779_10635, A0A4V4R8M4)
  a 5-methoxy-2-methyl-3-(all-trans-polyprenyl)benzene-1,4-diol + AH2 + O2 = a 3-demethylubiquinol + A + H2O [RHEA:50908]
Other members. Genes: ubiK (D8779_08720, A0A4T2A161), ubiB (D8779_09750, A0A4T2A2X2), D8779_05820 (A0A4T2A353), ubiJ (D8779_09755, A0A4T2A548), D8779_05810 (A0A4T2A552)

Pathway: ubiquinone biosynthesis (cofactor biosynthesis) in Pseudomonas leptonychotis.
